Organism: Trochodendron aralioides
Source: MapMan bin assignment (PLAZA 5.0)

Genes assigned to this bin (1):
- TAR629G1392

MapMan bin: Cellular respiration > oxidative phosphorylation > NADH dehydrogenase complex > non-core modules > component NduFS6
Identifier: 2.4.1.4.5
Parent bin: Cellular respiration > oxidative phosphorylation > NADH dehydrogenase complex > non-core modules
